Organism: Neisseria wadsworthii 9715. Proteins placed by automatic annotation (unreviewed entries).

Other members. Genes: lgtB (HMPREF9370_0686, G4CNM7)

Pathway: lipooligosaccharide biosynthesis (bacterial outer membrane biogenesis) in Neisseria wadsworthii 9715.
